Bile acid biosynthesis in Carlito syrichta

Class: Lipid metabolism. Proteins placed by automatic annotation (unreviewed entries).

Member: cholesterol 7alpha-monooxygenase (EC 1.14.14.23). Genes: CYP7A1 (A0A1U7TFI4)
  cholesterol + reduced [NADPH--hemoprotein reductase] + O2 = 7alpha-hydroxycholesterol + oxidized [NADPH--hemoprotein reductase] + H2O + H(+) [RHEA:21812]
